Organism: Ceratophyllum demersum
Source: MapMan bin assignment (PLAZA 5.0)

Genes assigned to this bin (3):
- CDE04G1724
- CDE06G1214
- CDE06G1863

MapMan bin: Chromatin organisation > post-translational histone modification > histone deacetylation > HD1 histone deacetylase family > class-I histone deacetylase activities > SNL-HDA19 histone deacetylase complex > key scaffold component SNL
Identifier: 12.3.2.1.1.2.2
Parent bin: Chromatin organisation > post-translational histone modification > histone deacetylation > HD1 histone deacetylase family > class-I histone deacetylase activities > SNL-HDA19 histone deacetylase complex
